Pathway: Phototransduction - fly - Puma concolor (puma)
KEGG pathway pcoo04745
Organism: Puma concolor (puma) (Eukaryotes > Animals > Mammals > Carnivora)
Genes are placed on KEGG's reference pathway by orthology. The organism may not use every step.
Class: Organismal Systems > Sensory system

Phototransduction is the process that converts the signal of light (photons) into a change of membrane potential in photoreceptor cells. Drosophila visual signaling is initiated with the activation of rhodopsin by light. Rhodopsin is composed of a protein, opsin, covalently linked to a chromophore, 3-hydroxy-11-cis-retinal. Upon absorption of a light photon the chromophore is isomerized from the 11-cis to the all-trans configuration which induces a structural change that activates the opsin. This photoconversion activates heterotrimeric Gq protein via GTP-GDP exchange, releasing the G(alpha)q subunit. G(alpha)q activates PLC, generating InsP3 and DAG from PIP2. DAG may further release polyunsaturated fatty acids (PUFAs) via action of DAG lipase. This reaction leads to the opening of cation-selective channels (trp and trpl genes) and causes the depolarization of the photoreceptor cells. The transduction proteins rhodopsin, G(alpha)q, PLC, PKC, TRP, and TRPL are coordinated by a polymer of INAD scaffold proteins.

[Interactions and regulation (reference wiring, genes placed by orthology)]
- CALM3 group (CALM3, CALM1, CALML4, CALM2, 112867219 [CALM], 112867742 [CALM]) binds MYO3B/MYO3A.
- MYO3B/MYO3A binds ACTB/ACTG1.
- 112868673 [GNAQ] activates PLCB3 group (PLCB3, PLCB2, PLCB4, PLCB1).
- PLCB3 group activates Diacylglycerol and D-myo-Inositol 1,4,5-trisphosphate.
- Diacylglycerol activates PRKCA.
- PRKCA activates TRPC4 by phosphorylation.
- D-myo-Inositol 1,4,5-trisphosphate activates ITPR1.
- Arachidonate activates TRPC4.
- Calcium cation activates PRKCA.
- Calcium cation binds CALM3 group.
- Calcium cation acts indirectly on TRPC4.

[Genes]
- GRK2 (112851961): beta-adrenergic receptor kinase 1 [K00910; EC 2.7.11.15]
- GRK3 (112870399): beta-adrenergic receptor kinase 2 [K00910; EC 2.7.11.15]
- CALM3 (112850749): calmodulin-3 [K02183]
- CALM1 (112856098): calmodulin-like [K02183]
- CALML4 (112856351): LOW QUALITY PROTEIN: calmodulin-like protein 4 [K02183]
- 112867219: calmodulin-like protein 3 [K02183]
- 112867742: calmodulin-like [K02183]
- CALM2 (112868964): calmodulin-2 [K02183]
- PRKCA (112864470): LOW QUALITY PROTEIN: protein kinase C alpha type [K02677; EC 2.7.11.13]
- CAMK2G (112854376): calcium/calmodulin-dependent protein kinase type II subunit gamma [K04515; EC 2.7.11.17]
- CAMK2D (112858645): calcium/calmodulin-dependent protein kinase type II subunit delta isoform X1 [K04515; EC 2.7.11.17]
- CAMK2B (112859917): calcium/calmodulin-dependent protein kinase type II subunit beta [K04515; EC 2.7.11.17]
- CAMK2A (112860328): calcium/calmodulin-dependent protein kinase type II subunit alpha isoform X1 [K04515; EC 2.7.11.17]
- 112868673: guanine nucleotide-binding protein G(q) subunit alpha isoform X1 [K04634]
- ITPR1 (112858201): inositol 1,4,5-trisphosphate receptor type 1 isoform X1 [K04958]
- TRPC4 (112860239): transient receptor potential cation channel subfamily C member 4 [K04967]
- ACTB (112860092): actin, cytoplasmic 1 [K05692]
- ACTG1 (112864619): actin, cytoplasmic 2 [K05692]
- PLCB3 (112851908): LOW QUALITY PROTEIN: 1-phosphatidylinositol 4,5-bisphosphate phosphodiesterase beta-3 [K05858; EC 3.1.4.11]
- PLCB2 (112855622): 1-phosphatidylinositol 4,5-bisphosphate phosphodiesterase beta-2 [K05858; EC 3.1.4.11]
- PLCB4 (112869362): 1-phosphatidylinositol 4,5-bisphosphate phosphodiesterase beta-4 [K05858; EC 3.1.4.11]
- PLCB1 (112869587): 1-phosphatidylinositol 4,5-bisphosphate phosphodiesterase beta-1 [K05858; EC 3.1.4.11]
- MYO3B (112866160): LOW QUALITY PROTEIN: myosin-IIIb [K08834; EC 2.7.11.1]
- MYO3A (112867286): myosin-IIIa [K08834; EC 2.7.11.1]
- DAGLB (112860103): sn1-specific diacylglycerol lipase [K13806; EC 3.1.1.116]
- PPEF2 (112858313): serine/threonine-protein phosphatase with EF-hands 2 [K13807; EC 3.1.3.16]
- PPEF1 (112871641): serine/threonine-protein phosphatase with EF-hands 1 [K13807; EC 3.1.3.16]
